MapMan bin: Chromatin organisation > post-translational histone modification > histone deacetylation > HD1 histone deacetylase family > class-I histone deacetylase activities
Species: Vaccinium macrocarpon
Database: MapMan bin assignment (PLAZA 5.0)
Identifier: 12.3.2.1.1
Parent bin: Chromatin organisation > post-translational histone modification > histone deacetylation > HD1 histone deacetylase family
Child terms with annotated genes: Chromatin organisation > post-translational histone modification > histone deacetylation > HD1 histone deacetylase family > class-I histone deacetylase activities > HDA9-PWR deacetylation complex (3); Chromatin organisation > post-translational histone modification > histone deacetylation > HD1 histone deacetylase family > class-I histone deacetylase activities > SNL-HDA19 histone deacetylase complex (10); Chromatin organisation > post-translational histone modification > histone deacetylation > HD1 histone deacetylase family > class-I histone deacetylase activities > histone deacetylase (HDA8) (4)

Chromatin organisation > post-translational histone modification > histone deacetylation > HD1 histone deacetylase family > class-I histone deacetylase activities > HDA9-PWR deacetylation complex (3):
- vmacro04882
- vmacro21472
- vmacro14366

Chromatin organisation > post-translational histone modification > histone deacetylation > HD1 histone deacetylase family > class-I histone deacetylase activities > SNL-HDA19 histone deacetylase complex (10):
- vmacro01207
- vmacro04506
- vmacro05781
- vmacro11388
- vmacro12735
- vmacro13357
- vmacro16299
- vmacro16635
- vmacro18221
- vmacro21734

Chromatin organisation > post-translational histone modification > histone deacetylation > HD1 histone deacetylase family > class-I histone deacetylase activities > histone deacetylase (HDA8) (4):
vmacro14322 vmacro14366 vmacro16635 vmacro21734
